Organism: Oryza sativa Japonica Group
Source: MapMan bin assignment (MapMan store resource 541)

Genes assigned to this bin (1):
- LOC4332596 (argininosuccinate lyase, chloroplastic)

MapMan bin: Amino acid metabolism > glutamate group amino acid biosynthesis > glutamate-derived amino acids > arginine > argininosuccinate lyase
Identifier: 4.1.1.2.4
Parent bin: Amino acid metabolism > glutamate group amino acid biosynthesis > glutamate-derived amino acids > arginine
